A KEGG organism pathway
Organism: Lacrimispora xylanolytica (Prokaryotes > Bacteria > Clostridia > Lacrimispora)
Derived from the reference map by orthology, which does not show that the pathway is active here.

## Reaction sequence 1
(1) D-Glyceraldehyde 3-phosphate + Pyruvate <=> 1-Deoxy-D-xylulose 5-phosphate. Pyruvate + D-Glyceraldehyde 3-phosphate <=> 1-Deoxy-D-xylulose 5-phosphate + CO2 (R05636, EC 2.2.1.7). Catalysed by 1-deoxy-D-xylulose-5-phosphate synthase: OW255_15430, dxs (OW255_16190).
(2) 1-Deoxy-D-xylulose 5-phosphate => 2-C-Methyl-D-erythritol 4-phosphate. 2-C-Methyl-D-erythritol 4-phosphate + NADP+ <=> 1-Deoxy-D-xylulose 5-phosphate + NADPH + H+ (R05688, EC 1.1.1.267). Catalysed by 1-deoxy-D-xylulose-5-phosphate reductoisomerase: OW255_11825.
(3) 2-C-Methyl-D-erythritol 4-phosphate => 4-(Cytidine 5'-diphospho)-2-C-methyl-D-erythritol. 2-C-Methyl-D-erythritol 4-phosphate + CTP <=> 4-(Cytidine 5'-diphospho)-2-C-methyl-D-erythritol + Diphosphate (R05633, EC 2.7.7.60). Catalysed by 2-C-methyl-D-erythritol 4-phosphate cytidylyltransferase: OW255_00765, ispD (OW255_03460).
(4) 4-(Cytidine 5'-diphospho)-2-C-methyl-D-erythritol => 2-Phospho-4-(cytidine 5'-diphospho)-2-C-methyl-D-erythritol. 4-(Cytidine 5'-diphospho)-2-C-methyl-D-erythritol + ATP <=> 2-Phospho-4-(cytidine 5'-diphospho)-2-C-methyl-D-erythritol + ADP (R05634, EC 2.7.1.148). Catalysed by 4-diphosphocytidyl-2-C-methyl-D-erythritol kinase: ispE (OW255_18375).
(5) 2-Phospho-4-(cytidine 5'-diphospho)-2-C-methyl-D-erythritol => 2-C-Methyl-D-erythritol 2,4-cyclodiphosphate. 2-Phospho-4-(cytidine 5'-diphospho)-2-C-methyl-D-erythritol <=> 2-C-Methyl-D-erythritol 2,4-cyclodiphosphate + CMP (R05637, EC 4.6.1.12). Catalysed by 2-C-methyl-D-erythritol 2,4-cyclodiphosphate synthase: ispF (OW255_14325).
(6) 2-C-Methyl-D-erythritol 2,4-cyclodiphosphate => 1-Hydroxy-2-methyl-2-butenyl 4-diphosphate. 2-C-Methyl-D-erythritol 2,4-cyclodiphosphate + 2 Reduced ferredoxin <=> 1-Hydroxy-2-methyl-2-butenyl 4-diphosphate + H2O + 2 Oxidized ferredoxin (R08689, EC 1.17.7.1). Catalysed by (E)-4-hydroxy-3-methylbut-2-enyl-diphosphate synthase: ispG (OW255_11815). Alternatively: 1-Hydroxy-2-methyl-2-butenyl 4-diphosphate + H2O + Oxidized flavodoxin <=> 2-C-Methyl-D-erythritol 2,4-cyclodiphosphate + Reduced flavodoxin (R10859, EC 1.17.7.3). Catalysed by (E)-4-hydroxy-3-methylbut-2-enyl-diphosphate synthase: ispG.
(7) 1-Hydroxy-2-methyl-2-butenyl 4-diphosphate => Isopentenyl diphosphate. 1-Hydroxy-2-methyl-2-butenyl 4-diphosphate + 2 Reduced ferredoxin + 2 H+ <=> Isopentenyl diphosphate + 2 Oxidized ferredoxin + H2O (R05884, EC 1.17.7.4). Catalysed by 4-hydroxy-3-methylbut-2-en-1-yl diphosphate reductase: ispH (OW255_05495).
(8) Isopentenyl diphosphate <=> Dimethylallyl diphosphate (R01123, EC 5.3.3.2). Catalysed by isopentenyl-diphosphate Delta-isomerase: idi (OW255_11110).

## Reaction sequence 2
(1) Dimethylallyl diphosphate + Isopentenyl diphosphate => Geranyl diphosphate. Dimethylallyl diphosphate + Isopentenyl diphosphate <=> Diphosphate + Geranyl diphosphate (R01658, EC 2.5.1.1). Catalysed by geranylgeranyl diphosphate synthase, type II: OW255_16195.
(2) Geranyl diphosphate + Isopentenyl diphosphate => trans,trans-Farnesyl diphosphate. Geranyl diphosphate + Isopentenyl diphosphate <=> Diphosphate + trans,trans-Farnesyl diphosphate (R02003, EC 2.5.1.10). Catalysed by geranylgeranyl diphosphate synthase, type II: OW255_16195.
(3) trans,trans-Farnesyl diphosphate + Isopentenyl diphosphate => Geranylgeranyl diphosphate. trans,trans-Farnesyl diphosphate + Isopentenyl diphosphate <=> Diphosphate + Geranylgeranyl diphosphate (R02061, EC 2.5.1.29). Catalysed by geranylgeranyl diphosphate synthase, type II: OW255_16195.

## Further reactions
Acetyl-CoA <=> Acetoacetyl-CoA. 2 Acetyl-CoA <=> CoA + Acetoacetyl-CoA (R00238, EC 2.3.1.9). Catalysed by acetyl-CoA C-acetyltransferase: OW255_05415, OW255_07570, OW255_13815.
trans-Anhydromevalonate 5-phosphate => Isopentenyl phosphate. trans-Anhydromevalonate 5-phosphate <=> Isopentenyl phosphate + CO2 (R12895, EC 4.1.1.126). Catalysed by flavin prenyltransferase: OW255_08100, OW255_11120.
1-Hydroxy-2-methyl-2-butenyl 4-diphosphate => Dimethylallyl diphosphate. Dimethylallyl diphosphate + 2 Oxidized ferredoxin + H2O <=> 1-Hydroxy-2-methyl-2-butenyl 4-diphosphate + 2 Reduced ferredoxin + 2 H+ (R08210, EC 1.17.7.4). Catalysed by 4-hydroxy-3-methylbut-2-en-1-yl diphosphate reductase: ispH.
trans,trans-Farnesyl diphosphate => di-trans,poly-cis-Undecaprenyl diphosphate. trans,trans-Farnesyl diphosphate + 8 Isopentenyl diphosphate <=> di-trans,poly-cis-Undecaprenyl diphosphate + 8 Diphosphate (R06447, EC 2.5.1.31). Catalysed by undecaprenyl diphosphate synthase: OW255_05245, OW255_11835.

Name of this pathway: Terpenoid backbone biosynthesis - Lacrimispora xylanolytica
KEGG pathway lxa00900
Class: Metabolism > Metabolism of terpenoids and polyketides

## Modules complete in this genome
C10-C20 isoprenoid biosynthesis, bacteria (M00364)
C5 isoprenoid biosynthesis, non-mevalonate pathway (M00096)
